Organism: Actinocatenispora comari. Proteins placed by automatic annotation (unreviewed entries).

Sub-pathway: 2,5-dioxopentanoate from D-glucarate
Step 2 of 2: 5-dehydro-4-deoxyglucarate dehydratase (EC 4.2.1.41). Genes: NUM_24480 (A0A8J4A971)
  5-dehydro-4-deoxy-D-glucarate + H(+) = 2,5-dioxopentanoate + CO2 + H2O [RHEA:24608]

Pathway: D-glucarate degradation (carbohydrate acid metabolism) in Actinocatenispora comari.
